Organism: Limimaricola hongkongensis DSM 17492. Proteins placed by automatic annotation (unreviewed entries).

Sub-pathway: D-glyceraldehyde 3-phosphate and glycerone phosphate from D-glucose
Step 2 of 4: glucose-6-phosphate isomerase (EC 5.3.1.9). Genes: pgi (Lokhon_01751, A0A017HC17)
  alpha-D-glucose 6-phosphate = beta-D-fructose 6-phosphate [RHEA:11816]

Sub-pathway: D-glyceraldehyde 3-phosphate from glycerone phosphate
Step 1 of 1: triose-phosphate isomerase (EC 5.3.1.1). Genes: tpiA (Lokhon_01173, A0A017HDY3)
  D-glyceraldehyde 3-phosphate = dihydroxyacetone phosphate [RHEA:18585]

Sub-pathway: pyruvate from D-glyceraldehyde 3-phosphate
Step 2 of 5: phosphoglycerate kinase (EC 2.7.2.3). Genes: pgk (Lokhon_00334, A0A017HHY7)
  (2R)-3-phosphoglycerate + ATP = (2R)-3-phospho-glyceroyl phosphate + ADP [RHEA:14801]
Step 3 of 5: phosphoglycerate mutase (2,3-diphosphoglycerate-dependent) (EC 5.4.2.11); phosphoglycerate mutase (2,3-diphosphoglycerate-independent) (EC 5.4.2.12). Genes: gpmI (Lokhon_00626, A0A017HFH5)
  (2R)-2-phosphoglycerate = (2R)-3-phosphoglycerate [RHEA:15901]
Step 4 of 5: phosphopyruvate hydratase (EC 4.2.1.11). Genes: eno (Lokhon_01807, A0A017HB53)
  (2R)-2-phosphoglycerate = phosphoenolpyruvate + H2O [RHEA:10164]
Step 5 of 5: pyruvate kinase (EC 2.7.1.40). Genes: Lokhon_02070 (A0A017HCX8)
  pyruvate + ATP = phosphoenolpyruvate + ADP + H(+) [RHEA:18157]

Pathway: glycolysis (carbohydrate degradation) in Limimaricola hongkongensis DSM 17492.
